ecModel_batch_improved (Yeast-Species-GEMs, ec_Dekkera_bruxellensis_GEM): Glutathione metabolism
Organism: Brettanomyces bruxellensis
48 reactions and 20 genes.

- ATP + L-cysteine + L-glutamate → ADP + H+ + L-gamma-glutamyl-L-cysteine + phosphate in the cytoplasm. gamma-glutamylcysteine synthetase (EC 6.3.2.2), encoded by Dekkera_bruxellensis@Seq_1863.
- ATP + L-gamma-glutamyl-L-cysteine + L-glycine + 5.0505e-06 prot_A0A3F2XYA1 → ADP + glutathione + H+ + phosphate in the cytoplasm. glutathione synthetase (No1), encoded by A0A3F2XYA1_DEKBR.
- glutathione + L-alanine → L-cysteinylglycine + L-gamma-glutamyl-L-alanine in the cytoplasm. g-glutamyltransferase (EC 2.3.2.2, 3.4.19.13), encoded by A0A3F2Y1S3_DEKBR.
- 2 glutathione + hydrogen peroxide → glutathione disulfide + 2 H2O in the cytoplasm. glutathione peridoxase (EC 1.11.1.15, 1.11.1.9), encoded by A0A3F2Y0N9_DEKBR or HYR1 [A0A3F2XWK6_DEKBR].
- glutathione disulfide + H+ + NADPH → 2 glutathione + NADP(+) in the cytoplasm. glutathione oxidoreductase (EC 1.8.1.7), encoded by A0A3F2Y7S9_DEKBR and Dekkera_bruxellensis@Seq_4051.
- D-glucose 6-phosphate + NADP(+) + 7.9365e-08 prot_A0A3F2Y2X8 → 6-O-phosphono-D-glucono-1,5-lactone + H+ + NADPH in the cytoplasm. glucose 6-phosphate dehydrogenase (No1), encoded by A0A3F2Y2X8_DEKBR.
- isocitrate + NADP(+) → pmet_r_0659 in the cytoplasm. isocitrate dehydrogenase (NADP) (arm), encoded by A0A3F2Y9Z0_DEKBR or A0A3F2Y1S0_DEKBR.
- pmet_r_0659 + 1.0893e-06 prot_A0A3F2Y9Z0 → 2-oxoglutarate + CO2 + NADPH in the cytoplasm. isocitrate dehydrogenase (NADP) (No1), encoded by A0A3F2Y9Z0_DEKBR.
- pmet_r_0659 + 1.0893e-06 prot_A0A3F2Y1S0 → 2-oxoglutarate + CO2 + NADPH in the cytoplasm. isocitrate dehydrogenase (NADP) (No2), encoded by A0A3F2Y1S0_DEKBR.
- 6-phospho-D-gluconate + NADP(+) + 3.8052e-06 prot_A0A3F2Y549 → CO2 + D-ribulose 5-phosphate + NADPH in the cytoplasm. phosphogluconate dehydrogenase (No1), encoded by A0A3F2Y549_DEKBR.
- glutathione disulfide + 2 H2O → 2 glutathione + hydrogen peroxide in the cytoplasm. glutathione peridoxase (reversible) (EC 1.11.1.15, 1.11.1.9), encoded by A0A3F2Y0N9_DEKBR or HYR1 [A0A3F2XWK6_DEKBR].
- glutathione disulfide + H+ + NADPH → 2 glutathione + NADP(+) in the mitochondrion. glutathione oxidoreductase (EC 1.8.1.7), encoded by A0A3F2XWZ6_DEKBR and Dekkera_bruxellensis@Seq_4051.
- isocitrate + NADP(+) → pmet_r_2131 in the mitochondrion. isocitrate dehydrogenase (arm), encoded by A0A3F2Y9Z0_DEKBR or A0A3F2Y1S0_DEKBR.
- 1.0893e-06 prot_A0A3F2Y9Z0 [cytoplasm] + pmet_r_2131 [mitochondrion] → 2-oxoglutarate [mitochondrion] + CO2 [mitochondrion] + NADPH [mitochondrion]. isocitrate dehydrogenase (No1), encoded by A0A3F2Y9Z0_DEKBR.
- 1.0893e-06 prot_A0A3F2Y1S0 [cytoplasm] + pmet_r_2131 [mitochondrion] → 2-oxoglutarate [mitochondrion] + CO2 [mitochondrion] + NADPH [mitochondrion]. isocitrate dehydrogenase (No2), encoded by A0A3F2Y1S0_DEKBR.
- H+ + ornithine → CO2 + putrescine in the cytoplasm. ornithine decarboxylase (EC 4.1.1.17), encoded by A0A3F2Y2J4_DEKBR.
- putrescine + S-adenosylmethioninamine → 5'-S-methyl-5'-thioadenosine + H+ + spermidine in the cytoplasm. spermidine synthase (EC 2.5.1.16), encoded by A0A3F2Y5Z0_DEKBR.
- S-adenosylmethioninamine + spermidine → 5'-S-methyl-5'-thioadenosine + H+ + spermine in the cytoplasm. spermine synthase (EC 2.5.1.22), encoded by A0A3F2Y4J4_DEKBR.
- isocitrate + NADP(+) → pmet_r_0661 in the peroxisome. isocitrate dehydrogenase (NADP+), peroxisomal (arm), encoded by A0A3F2Y9Z0_DEKBR or A0A3F2Y1S0_DEKBR.
- 1.0893e-06 prot_A0A3F2Y9Z0 [cytoplasm] + pmet_r_0661 [peroxisome] → 2-oxoglutarate [peroxisome] + CO2 [peroxisome] + NADPH [peroxisome]. isocitrate dehydrogenase (NADP+), peroxisomal (No1), encoded by A0A3F2Y9Z0_DEKBR.
- 1.0893e-06 prot_A0A3F2Y1S0 [cytoplasm] + pmet_r_0661 [peroxisome] → 2-oxoglutarate [peroxisome] + CO2 [peroxisome] + NADPH [peroxisome]. isocitrate dehydrogenase (NADP+), peroxisomal (No2), encoded by A0A3F2Y1S0_DEKBR.
- ADP + TRX1 → pmet_r_0974 in the cytoplasm. ribonucleotide reductase (arm), encoded by A0A3F2XX08_DEKBR or A0A3F2Y6Q5_DEKBR or A0A3F2Y8T2_DEKBR.
- pmet_r_0974 + 2.1533e-05 prot_A0A3F2XX08 → dADP + H2O + TRX1 disulphide in the cytoplasm. ribonucleotide reductase (No1), encoded by A0A3F2XX08_DEKBR.
- pmet_r_0974 + 2.1533e-05 prot_A0A3F2Y6Q5 → dADP + H2O + TRX1 disulphide in the cytoplasm. ribonucleotide reductase (No2), encoded by A0A3F2Y6Q5_DEKBR.
- pmet_r_0974 + 2.1533e-05 prot_A0A3F2Y8T2 → dADP + H2O + TRX1 disulphide in the cytoplasm. ribonucleotide reductase (No3), encoded by A0A3F2Y8T2_DEKBR.
- ADP + TRX1 → pmet_r_0975 in the nucleus. ribonucleotide reductase (arm), encoded by A0A3F2XX08_DEKBR or A0A3F2Y6Q5_DEKBR or A0A3F2Y8T2_DEKBR.
- 2.1533e-05 prot_A0A3F2XX08 [cytoplasm] + pmet_r_0975 [nucleus] → dADP [nucleus] + H2O [nucleus] + TRX1 disulphide [nucleus]. ribonucleotide reductase (No1), encoded by A0A3F2XX08_DEKBR.
- 2.1533e-05 prot_A0A3F2Y6Q5 [cytoplasm] + pmet_r_0975 [nucleus] → dADP [nucleus] + H2O [nucleus] + TRX1 disulphide [nucleus]. ribonucleotide reductase (No2), encoded by A0A3F2Y6Q5_DEKBR.
- 2.1533e-05 prot_A0A3F2Y8T2 [cytoplasm] + pmet_r_0975 [nucleus] → dADP [nucleus] + H2O [nucleus] + TRX1 disulphide [nucleus]. ribonucleotide reductase (No3), encoded by A0A3F2Y8T2_DEKBR.
- CDP + TRX1 → pmet_r_0976 in the cytoplasm. ribonucleotide reductase (arm), encoded by A0A3F2XX08_DEKBR or A0A3F2Y6Q5_DEKBR or A0A3F2Y8T2_DEKBR.
- 2.1533e-05 prot_A0A3F2XX08 + pmet_r_0976 → dCDP + H2O + TRX1 disulphide in the cytoplasm. ribonucleotide reductase (No1), encoded by A0A3F2XX08_DEKBR.
- 2.1533e-05 prot_A0A3F2Y6Q5 + pmet_r_0976 → dCDP + H2O + TRX1 disulphide in the cytoplasm. ribonucleotide reductase (No2), encoded by A0A3F2Y6Q5_DEKBR.
- 2.1533e-05 prot_A0A3F2Y8T2 + pmet_r_0976 → dCDP + H2O + TRX1 disulphide in the cytoplasm. ribonucleotide reductase (No3), encoded by A0A3F2Y8T2_DEKBR.
- CDP + TRX1 → pmet_r_0977 in the nucleus. ribonucleotide reductase (arm), encoded by A0A3F2XX08_DEKBR or A0A3F2Y6Q5_DEKBR or A0A3F2Y8T2_DEKBR.
- 2.1533e-05 prot_A0A3F2XX08 [cytoplasm] + pmet_r_0977 [nucleus] → dCDP [nucleus] + H2O [nucleus] + TRX1 disulphide [nucleus]. ribonucleotide reductase (No1), encoded by A0A3F2XX08_DEKBR.
- 2.1533e-05 prot_A0A3F2Y6Q5 [cytoplasm] + pmet_r_0977 [nucleus] → dCDP [nucleus] + H2O [nucleus] + TRX1 disulphide [nucleus]. ribonucleotide reductase (No2), encoded by A0A3F2Y6Q5_DEKBR.
- 2.1533e-05 prot_A0A3F2Y8T2 [cytoplasm] + pmet_r_0977 [nucleus] → dCDP [nucleus] + H2O [nucleus] + TRX1 disulphide [nucleus]. ribonucleotide reductase (No3), encoded by A0A3F2Y8T2_DEKBR.
- GDP + TRX1 → pmet_r_0978 in the cytoplasm. ribonucleotide reductase (arm), encoded by A0A3F2XX08_DEKBR or A0A3F2Y6Q5_DEKBR or A0A3F2Y8T2_DEKBR.
- 2.1533e-05 prot_A0A3F2XX08 + pmet_r_0978 → dGDP + H2O + TRX1 disulphide in the cytoplasm. ribonucleotide reductase (No1), encoded by A0A3F2XX08_DEKBR.
- 2.1533e-05 prot_A0A3F2Y6Q5 + pmet_r_0978 → dGDP + H2O + TRX1 disulphide in the cytoplasm. ribonucleotide reductase (No2), encoded by A0A3F2Y6Q5_DEKBR.
- 2.1533e-05 prot_A0A3F2Y8T2 + pmet_r_0978 → dGDP + H2O + TRX1 disulphide in the cytoplasm. ribonucleotide reductase (No3), encoded by A0A3F2Y8T2_DEKBR.
- GDP + TRX1 → pmet_r_0979 in the nucleus. ribonucleotide reductase (arm), encoded by A0A3F2XX08_DEKBR or A0A3F2Y6Q5_DEKBR or A0A3F2Y8T2_DEKBR.
- 2.1533e-05 prot_A0A3F2XX08 [cytoplasm] + pmet_r_0979 [nucleus] → dGDP [nucleus] + H2O [nucleus] + TRX1 disulphide [nucleus]. ribonucleotide reductase (No1), encoded by A0A3F2XX08_DEKBR.
- 2.1533e-05 prot_A0A3F2Y6Q5 [cytoplasm] + pmet_r_0979 [nucleus] → dGDP [nucleus] + H2O [nucleus] + TRX1 disulphide [nucleus]. ribonucleotide reductase (No2), encoded by A0A3F2Y6Q5_DEKBR.
- 2.1533e-05 prot_A0A3F2Y8T2 [cytoplasm] + pmet_r_0979 [nucleus] → dGDP [nucleus] + H2O [nucleus] + TRX1 disulphide [nucleus]. ribonucleotide reductase (No3), encoded by A0A3F2Y8T2_DEKBR.
- H+ + NADPH + TRX1 disulphide → pmet_r_1039 in the mitochondrion. thioredoxin reductase (NADPH) (arm), encoded by (A0A3F2Y1W1_DEKBR and A0A3F2Y6J9_DEKBR) or (A0A3F2Y1W1_DEKBR and Dekkera_bruxellensis@Seq_4051).
- 8.3417e-06 prot_A0A3F2Y6J9 [cytoplasm] + pmet_r_1039 [mitochondrion] + 8.3417e-06 prot_A0A3F2Y1W1 [cytoplasm] → NADP(+) [mitochondrion] + TRX1 [mitochondrion]. thioredoxin reductase (NADPH) (No1), encoded by A0A3F2Y1W1_DEKBR and A0A3F2Y6J9_DEKBR.
- pmet_r_1039 [mitochondrion] + 8.3417e-06 prot_A0A3F2Y1W1 [cytoplasm] → NADP(+) [mitochondrion] + TRX1 [mitochondrion]. thioredoxin reductase (NADPH) (No2), encoded by A0A3F2Y1W1_DEKBR.